Solute transport > carrier-mediated transport > APC superfamily > AAAP family > amino acid transporter (AAP)
Asparagus officinalis, MapMan bin assignment (PLAZA 5.0)

Identifier: 24.2.3.4.1
Parent bin: Solute transport > carrier-mediated transport > APC superfamily > AAAP family

Genes assigned to this bin (14):
- evm.TU.AsparagusV1_05.2134.V1.1
- evm.TU.AsparagusV1_05.1023.V1.1
- evm.TU.AsparagusV1_04.2140.V1.1
- evm.TU.AsparagusV1_Unassigned.771.V1.1
- evm.TU.AsparagusV1_03.2375.V1.1
- evm.TU.AsparagusV1_01.477.V1.1
- evm.TU.AsparagusV1_01.476.V1.1
- evm.TU.AsparagusV1_05.2133.V1.1
- evm.TU.AsparagusV1_05.2136.V1.1
- evm.TU.AsparagusV1_04.2891.V1.1
- evm.TU.AsparagusV1_01.2151.V1.1
- evm.TU.AsparagusV1_09.238.V1.1
- evm.TU.AsparagusV1_08.598.V1.1
- evm.TU.AsparagusV1_02.654.V1.1
